A KEGG organism pathway
Organism: Trichoplax adhaerens (placozoan) (Eukaryotes > Animals > other Eumetazoa > Placozoans)
Genes are placed on KEGG's reference pathway by orthology. The organism may not use every step.

Reactions:
  Globoside => Globotriaosylceramide. H2O + Globoside <=> N-Acetyl-D-galactosamine + Globotriaosylceramide (R05963, EC 3.2.1.52). Catalysed by hexosaminidase: TRIADDRAFT_30868, TRIADDRAFT_36582, TRIADDRAFT_60782.
  (Gal)4 (GalNAc)1 (Glc)1 (GlcNAc)1 (Cer)1 => (Gal)4 (GalNAc)1 (Glc)1 (GlcNAc)1 (LFuc)1 (Cer)1. GDP-L-fucose + G00103 <=> GDP + G00104 (R05904, EC 2.4.1.152). Catalysed by 4-galactosyl-N-acetylglucosaminide 3-alpha-L-fucosyltransferase: TRIADDRAFT_62619.
  Forssman antigen => Globoside. H2O + Forssman antigen <=> N-Acetyl-D-galactosamine + Globoside (R05966, EC 3.2.1.49). Catalysed by alpha-N-acetylgalactosaminidase: TRIADDRAFT_23253.

This pathway is Glycosphingolipid biosynthesis - globo and isoglobo series - Trichoplax adhaerens (placozoan).
KEGG pathway tad00603
Class: Metabolism > Glycan biosynthesis and metabolism
